L-proline degradation into L-glutamate in Flavobacterium rakeshii

Class: Amino-acid degradation. Proteins placed by automatic annotation (unreviewed entries).

Sub-pathway: L-glutamate from L-proline
Step 2 of 2: L-glutamate gamma-semialdehyde dehydrogenase (EC 1.2.1.88). Genes: pruA (GN157_15505, A0A6N8HHF4)
  L-glutamate 5-semialdehyde + NAD(+) + H2O = L-glutamate + NADH + 2 H(+) [RHEA:30235]
